Oxidative phosphorylation in Desulfosarcina alkanivorans

Class: Energy metabolism. Proteins placed by automatic annotation (unreviewed entries).

Other members. Genes: DSCA_28660 (A0A5K7YIG0)
